L-lysine biosynthesis via DAP pathway in Saccharothrix variisporea

Class: Amino-acid biosynthesis. Proteins placed by automatic annotation (unreviewed entries).

Sub-pathway: (S)-tetrahydrodipicolinate from L-aspartate
Step 1 of 4: aspartate kinase (EC 2.7.2.4). Genes: DFJ66_4577 (A0A495XEQ9)
  L-aspartate + ATP = 4-phospho-L-aspartate + ADP [RHEA:23776]
Step 2 of 4: aspartate-semialdehyde dehydrogenase (EC 1.2.1.11). Genes: asd (DFJ66_4576, A0A495XF95)
  L-aspartate 4-semialdehyde + phosphate + NADP(+) = 4-phospho-L-aspartate + NADPH + H(+) [RHEA:24284]
Step 3 of 4: 4-hydroxy-tetrahydrodipicolinate synthase (EC 4.3.3.7). Genes: dapA (DFJ66_1231, A0A495X262), dapA (DFJ66_6489, A0A495XFD1)
  L-aspartate 4-semialdehyde + pyruvate = (2S,4S)-4-hydroxy-2,3,4,5-tetrahydrodipicolinate + H2O + H(+) [RHEA:34171]
Step 4 of 4: 4-hydroxy-tetrahydrodipicolinate reductase (EC 1.17.1.8). Genes: dapB (DFJ66_6474, A0A495XJ63)
  (S)-2,3,4,5-tetrahydrodipicolinate + NADP(+) + H2O = (2S,4S)-4-hydroxy-2,3,4,5-tetrahydrodipicolinate + NADPH + H(+) [RHEA:35331]
  (S)-2,3,4,5-tetrahydrodipicolinate + NAD(+) + H2O = (2S,4S)-4-hydroxy-2,3,4,5-tetrahydrodipicolinate + NADH + H(+) [RHEA:35323]

Sub-pathway: LL-2,6-diaminopimelate from (S)-tetrahydrodipicolinate (succinylase route)
Step 1 of 3: 2,3,4,5-tetrahydropyridine-2,6-dicarboxylate N-succinyltransferase (EC 2.3.1.117). Genes: dapD (DFJ66_3925, A0A495XC06)
  (S)-2,3,4,5-tetrahydrodipicolinate + succinyl-CoA + H2O = (S)-2-succinylamino-6-oxoheptanedioate + CoA [RHEA:17325]

Sub-pathway: DL-2,6-diaminopimelate from LL-2,6-diaminopimelate
Step 1 of 1: diaminopimelate epimerase (EC 5.1.1.7). Genes: dapF (DFJ66_3019, A0A495X5Z8)
  (2S,6S)-2,6-diaminopimelate = meso-2,6-diaminopimelate [RHEA:15393]

Sub-pathway: L-lysine from DL-2,6-diaminopimelate
Step 1 of 1: diaminopimelate decarboxylase (EC 4.1.1.20). Genes: lysA (DFJ66_5178, A0A495XC94), lysA (DFJ66_6050, A0A495XHU7)
  meso-2,6-diaminopimelate + H(+) = L-lysine + CO2 [RHEA:15101]
